Transport, Outer Membrane Porin in Oceanospirillum multiglobuliferum ATCC 33336
Subsystem of EMBL GEMs Oceanospirillum multiglobuliferum ATCC 33336, a genome-scale metabolic model of Oceanospirillum multiglobuliferum ATCC 33336. It holds 73 reactions and 4 genes.
The model file names no subsystems; reactions are grouped by the subsystem or pathway that their identifiers have in BiGG, VMH, KEGG or MetaCyc, so a group may be only a fragment of its pathway.

1. D Glycerate 2 phosphate transport via diffusion extracellular to periplasm
   D-Glycerate 2-phosphate [extracellular space] <-> D-Glycerate 2-phosphate [periplasm]
   Genes: WP_078743977.1

2. 3 hydroxyphenylacetic acid transport via diffusion extracellular to periplasm
   3 Hydroxyphenylacetic acid [extracellular space] <-> 3 Hydroxyphenylacetic acid [periplasm]
   Genes: WP_078743977.1

3. LalaDgluMdap (tripeptide) transport via diffusion (extracellular to periplasm)
   L-alanine-D-glutamate-meso-2,6-diaminoheptanedioate [extracellular space] <-> L-alanine-D-glutamate-meso-2,6-diaminoheptanedioate [periplasm]

4. 3 Phospho D glycerate transport via diffusion extracellular to periplasm
   3-Phospho-D-glycerate [extracellular space] <-> 3-Phospho-D-glycerate [periplasm]
   Genes: WP_078743977.1

5. LalaDgluMdapDala (pentapeptide) transport via diffusion (extracellular to periplasm)
   L-alanine-D-glutamate-meso-2,6-diaminoheptanedioate-D-alanine [extracellular space] <-> L-alanine-D-glutamate-meso-2,6-diaminoheptanedioate-D-alanine [periplasm]

6. Cisaconitat transport via diffusion extracellular to periplasm
   Cis-Aconitate [extracellular space] <-> Cis-Aconitate [periplasm]
   Genes: WP_078743977.1

7. Acetate transport via diffusion (extracellular to periplasm)
   Acetate [extracellular space] <-> Acetate [periplasm]
   Genes: WP_078744373.1 or WP_078746061.1

8. Adenine transport via diffusion (extracellular to periplasm)
   Adenine [extracellular space] <-> Adenine [periplasm]

9. L-asparagine transport via diffusion (extracellular to periplasm)
   L-Asparagine [extracellular space] <-> L-Asparagine [periplasm]

10. Arsenite transport via diffusion (extracellular to periplasm)
   Arsenite [extracellular space] <-> Arsenite [periplasm]

11. Butyrate transport via diffusion (extracellular to periplasm)
   Butyrate (n-C4:0) [extracellular space] <-> Butyrate (n-C4:0) [periplasm]
   Genes: WP_078744373.1 or WP_078746061.1

12. Calcium (Ca+2) transport via diffusion (extracellular to periplasm), EC 3.6.3.8
   Calcium [extracellular space] <-> Calcium [periplasm]
   Genes: WP_078744373.1 or WP_078746061.1

13. L-Cysteinylglycine transport via diffusion (extracellular to periplasm)
   Cys-Gly [extracellular space] <-> Cys-Gly [periplasm]

14. Cellobiose transport transport via diffusion extracellular to periplasm
   Cellobiose [extracellular space] <-> Cellobiose [periplasm]
   Genes: WP_078743977.1

15. Cellobiose transport via permease
   Cellobiose [periplasm] -> Cellobiose [cytosol]

16. Chloride (Cl-1) transport via diffusion (extracellular to periplasm)
   Chloride [extracellular space] <-> Chloride [periplasm]
   Genes: WP_078744373.1 or WP_078746061.1

17. CO2 transport via diffusion (extracellular to periplasm)
   CO2 [extracellular space] <-> CO2 [periplasm]
   Genes: WP_078744373.1 or WP_078746061.1

18. Cobalt (Co+2) transport via diffusion (extracellular to periplasm)
   Co2+ [extracellular space] <-> Co2+ [periplasm]
   Genes: WP_078744373.1 or WP_078746061.1

19. Copper (Cu+2) transport via diffusion (extracellular to periplasm)
   Cu2+ [extracellular space] <-> Cu2+ [periplasm]
   Genes: WP_078744373.1 or WP_078746061.1

20. Copper (Cu+1) transport via diffusion (extracellular to periplasm)
   Cu+ [extracellular space] <-> Cu+ [periplasm]
   Genes: WP_078744373.1 or WP_078746061.1

21. D-arabinose transport via diffusion (extracellular to periplasm)
   D Arabinose [extracellular space] <-> D Arabinose [periplasm]
   Genes: WP_078743977.1

22. Decanoate transport via diffusion (extracellular to periplasm)
   Decanoate (n-C10:0) [extracellular space] <-> Decanoate (n-C10:0) [periplasm]

23. Deoxyribose transport via diffusion extracellular to periplasm
   Deoxyribose [extracellular space] <-> Deoxyribose [periplasm]
   Genes: WP_078743977.1

24. Ethanol transport via diffusion (extracellular to periplasm)
   Ethanol [extracellular space] <-> Ethanol [periplasm]
   Genes: WP_078744373.1 or WP_078746061.1

25. Iron (II) transport via diffusion (extracellular to periplasm)
   Fe2+ [extracellular space] <-> Fe2+ [periplasm]
   Genes: WP_078744373.1 or WP_078746061.1

26. Iron (III) transport via diffusion (extracellular to periplasm)
   Fe3+ [extracellular space] <-> Fe3+ [periplasm]
   Genes: WP_078744373.1 or WP_078746061.1

27. Formamide transport via diffusion extracellular to periplasm
   Formamide [extracellular space] <-> Formamide [periplasm]
   Genes: WP_078743977.1

28. Formate transport via diffusion (extracellular to periplasm)
   Formate [extracellular space] <-> Formate [periplasm]
   Genes: WP_078744373.1 or WP_078746061.1

29. Glycero-3-phosphoethanolamine transport via diffusion (extracellular to periplasm)
   Sn-Glycero-3-phosphoethanolamine [extracellular space] <-> Sn-Glycero-3-phosphoethanolamine [periplasm]

30. D-glucuronat transport via diffusion (extracellular to periplasm)
   D-Glucuronate [extracellular space] <-> D-Glucuronate [periplasm]
   Genes: WP_078744373.1 or WP_078746061.1

31. L-glutamine transport via diffusion (extracellular to periplasm)
   L-Glutamine [extracellular space] <-> L-Glutamine [periplasm]

32. Glycine betaine transport via diffusion (extracellular to periplasm)
   Glycine betaine [extracellular space] <-> Glycine betaine [periplasm]

33. Glycerol transport via diffusion (extracellular to periplasm)
   Glycerol [extracellular space] <-> Glycerol [periplasm]
   Genes: WP_078744373.1 or WP_078746061.1

34. Glycine transport via diffusion (extracellular to periplasm)
   Glycine [extracellular space] <-> Glycine [periplasm]

35. H2O transport via diffusion (extracellular to periplasm)
   H2O [extracellular space] <-> H2O [periplasm]
   Genes: WP_078744373.1 or WP_078744459.1 or WP_078746061.1 (can also be spontaneous)

36. H2s transport via diffusion (extracellular to periplasm)
   Hydrogen sulfide [extracellular space] <-> Hydrogen sulfide [periplasm]

37. Hydrogen transport via diffusion (extracellular to periplasm)
   H2 [extracellular space] <-> H2 [periplasm]
   Genes: WP_078744373.1 or WP_078746061.1

38. L-histidine transport via diffusion (extracellular to periplasm)
   L-Histidine [extracellular space] <-> L-Histidine [periplasm]

39. Proton transport via diffusion (extracellular to periplasm)
   H+ [extracellular space] <-> H+ [periplasm]
   Genes: WP_078744373.1 or WP_078746061.1

40. Hexanoate transport via diffusion (extracellular to periplasm)
   Hexanoate (n-C6:0) [extracellular space] <-> Hexanoate (n-C6:0) [periplasm]

41. Hypoxanthine transport via diffusion (extracellular to periplasm)
   Hypoxanthine [extracellular space] <-> Hypoxanthine [periplasm]
   Genes: WP_078744373.1 or WP_078746061.1

42. Citrate transport via diffusion extracellular to periplasm
   Isocitrate [extracellular space] <-> Isocitrate [periplasm]
   Genes: WP_078743977.1

43. L-isoleucine transport via diffusion (extracellular to periplasm)
   L-Isoleucine [extracellular space] <-> L-Isoleucine [periplasm]
   Genes: WP_078744373.1 or WP_078746061.1

44. Potassium transport via diffusion (extracellular to periplasm)
   Potassium [extracellular space] <-> Potassium [periplasm]
   Genes: WP_078744373.1 or WP_078746061.1

45. L-alanyl-L-glutamate transport via diffusion (extracellular to periplasm)
   L-alanine-L-glutamate [extracellular space] <-> L-alanine-L-glutamate [periplasm]

46. L-leucine transport via diffusion (extracellular to periplasm)
   L-Leucine [extracellular space] <-> L-Leucine [periplasm]
   Genes: WP_078744373.1 or WP_078746061.1

47. L-lysine transport via diffusion (extracellular to periplasm)
   L-Lysine [extracellular space] <-> L-Lysine [periplasm]
   Genes: WP_078744373.1 or WP_078746061.1

48. Melibiose transport via diffusion (extracellular to periplasm)
   Melibiose [extracellular space] <-> Melibiose [periplasm]

49. Methanol transport via diffusion (extracellular to periplasm)
   Methanol [extracellular space] <-> Methanol [periplasm]
   Genes: WP_078744373.1 or WP_078746061.1

50. L-methionine transport via diffusion (extracellular to periplasm)
   L-Methionine [extracellular space] <-> L-Methionine [periplasm]

51. Magnesium (Mg+2) transport via diffusion (extracellular to periplasm)
   Magnesium [extracellular space] <-> Magnesium [periplasm]
   Genes: WP_078744373.1 or WP_078746061.1

52. Manganese (Mn+2) transport via diffusion (extracellular to periplasm)
   Mn2+ [extracellular space] <-> Mn2+ [periplasm]
   Genes: WP_078744373.1 or WP_078746061.1

53. Molybdate transport via diffusion (extracellular to periplasm)
   Molybdate [extracellular space] <-> Molybdate [periplasm]
   Genes: WP_078744373.1 or WP_078746061.1

54. Sodium transport via diffusion (extracellular to periplasm)
   Sodium [extracellular space] <-> Sodium [periplasm]
   Genes: WP_078744373.1 or WP_078746061.1

55. Ammonia transport via diffusion (extracellular to periplasm)
   Ammonium [extracellular space] <-> Ammonium [periplasm]
   Genes: WP_078744373.1 or WP_078746061.1 (can also be spontaneous)

56. Nickel transport via diffusion (extracellular to periplasm)
   Nickel [extracellular space] <-> Nickel [periplasm]
   Genes: WP_078744373.1 or WP_078746061.1

57. Nitrite transport via diffusion (extracellular to periplasm)
   Nitrite [extracellular space] <-> Nitrite [periplasm]
   Genes: WP_078744373.1 or WP_078746061.1

58. Nitrate transport via diffusion (extracellular to periplasm)
   Nitrate [extracellular space] <-> Nitrate [periplasm]
   Genes: WP_078744373.1 or WP_078746061.1

59. Oxaloacetate transport via diffusion extracellular to periplasm, EC 5.3.2.2
   Oxaloacetate [extracellular space] <-> Oxaloacetate [periplasm]
   Genes: WP_078743977.1

60. Octanoate transport via diffusion (extracellular to periplasm)
   Octanoate (n-C8:0) [extracellular space] <-> Octanoate (n-C8:0) [periplasm]

61. Phosphate transport via diffusion (extracellular to periplasm)
   Phosphate [extracellular space] <-> Phosphate [periplasm]
   Genes: WP_078744373.1 or WP_078746061.1

62. Propionate transport via diffusion
   Propionate (n-C3:0) [extracellular space] <-> Propionate (n-C3:0) [periplasm]
   Genes: WP_078744373.1 or WP_078746061.1

63. L-Prolinylglycine transport via diffusion (extracellular to periplasm)
   L-Prolinylglycine [extracellular space] <-> L-Prolinylglycine [periplasm]

64. Putrescine transport via diffusion (extracellular to periplasm)
   Putrescine [extracellular space] <-> Putrescine [periplasm]

65. Pyruvate transport via diffusion (extracellular to periplasm)
   Pyruvate [extracellular space] <-> Pyruvate [periplasm]
   Genes: WP_078744373.1 or WP_078746061.1

66. Raffinose transport transport via diffusion extracellular to periplasm
   Raffinose [extracellular space] <-> Raffinose [periplasm]
   Genes: WP_078743977.1

67. Sulfite transport via diffusion (extracellular to periplasm)
   Sulfite [extracellular space] <-> Sulfite [periplasm]
   Genes: WP_078744373.1 or WP_078746061.1

68. Sulfate transport via diffusion (extracellular to periplasm)
   Sulfate [extracellular space] <-> Sulfate [periplasm]
   Genes: WP_078744373.1 or WP_078746061.1

69. Taurine transport via diffusion (extracellular to periplasm)
   Taurine [extracellular space] <-> Taurine [periplasm]
   Genes: WP_078744373.1 or WP_078746061.1

70. Tetrathionate transport via diffusion extracellular to periplasm
   Tetrathionate [extracellular space] <-> Tetrathionate [periplasm]
   Genes: WP_078743977.1

71. Thiosulfate transport via diffusion (extracellular to periplasm)
   Thiosulfate [extracellular space] <-> Thiosulfate [periplasm]
   Genes: WP_078744373.1 or WP_078746061.1

72. L-valine transport via diffusion (extracellular to periplasm)
   L-Valine [extracellular space] <-> L-Valine [periplasm]
   Genes: WP_078744373.1 or WP_078746061.1

73. Zinc (Zn+2) transport via diffusion (extracellular to periplasm)
   Zinc [extracellular space] <-> Zinc [periplasm]
   Genes: WP_078744373.1 or WP_078746061.1